AGORA2 Lachnospiraceae nov ERR1022343: Reactions with no subsystem
Organism: Lachnospiraceae nov ERR1022343
1 reaction.

- 0.0030965 10-Formyltetrahydrofolate + 0.0030965 2-Demethylmenaquinone 8 + 0.0030965 5-Methyltetrahydrofolate + 0.0030965 acyl carrier protein + 0.025011 Peptidoglycan polymer (n subunits) + 0.0030965 Adenosylcobalamin + 0.42793 L-alanine + 0.0030965 S-Adenosyl-L-methionine + 0.2467 L-arginine + 0.20083 L-asparagine + 0.20083 L-aspartate + 40.1102 ATP + 0.0030965 calcium(2+) + 0.0030965 Chloride + 0.010648 cardiolipin (tetraoctadecanoyl, n-C18:0) + 0.010648 cardiolipin (14-methyl-hexadecanoyl, anteiso-C17) + 0.010648 cardiolipin (15-methyl-hexadecanoyl, iso-C17) + 0.0030965 CoA + 0.0030965 Co2+ + 0.084104 CTP + 0.0030965 Cu2+ + 0.076147 L-cysteine + 0.015959 dATP + 0.016082 dCTP + 0.016082 dGTP + DNA replication + 0.015959 dTTP + 0.0030965 FAD + 0.0030965 Fe2+ + 0.0030965 Fe3+ + 0.21909 L-glutamine + 0.21909 L-glutamate + 0.50987 Glycine + 0.001806 glycerol teichoic acid (n=45), linked, unsubstituted + 0.001806 glycerol teichoic acid (n=45), linked, D-ala substituted + 0.001806 glycerol teichoic acid (n=45), linked, glucose substituted + 0.0030965 Reduced glutathione + 0.13541 GTP + 35.5403 H2O + 0.079264 L-histidine + 0.2418 L-isoleucine + 0.0030965 potassium + 0.37539 L-leucine + 0.28544 L-lysine + 0.1278 L-methionine + 0.0030965 magnesium + 0.0030965 Mn2+ + 0.0030965 Menaquinone 8 + 0.0030965 NAD+ + 0.0030965 NADP+ + 0.010648 phosphatidylethanolamine (dioctadecanoyl, n-C18:0) + 0.010648 Phosphatidylethanolamine (14-methyl-hexadecanoyl, anteiso-C17) + 0.010648 Phosphatidylethanolamine (15-methyl-hexadecanoyl, iso-C17) + 0.010648 Phosphatidylglycerol (dioctadecanoyl, n-C18:0) + 0.010648 Phosphatidylglycerol (14-methyl-hexadecanoyl, anteiso-C17) + 0.010648 Phosphatidylglycerol (15-methyl-hexadecanoyl, iso-C17) + 0.15452 L-phenylalanine + 0.0030965 Protoheme + 0.18435 L-proline + Protein biosynthesis + 0.0030965 Putrescine + 0.0030965 Pyridoxal 5-phosphate + 0.0030965 Ubiquinone-8 + 0.0030965 Riboflavin + RNA transcription + 0.17946 L-serine + 0.0030965 Siroheme + 0.0030965 sulfate + 0.0030965 Spermidine + 0.001885 minor teichoic acid (acetylgalactosamine glucose phosphate, n=30) + 0.0030965 5,6,7,8-Tetrahydrofolate + 0.0030965 Thiamine diphosphate + 0.21107 L-threonine + 0.047202 L-tryptophan + 0.12068 L-tyrosine + 0.025011 Undecaprenyl diphosphate + 0.090832 UTP + 0.35223 L-valine + 0.0030965 Zinc => 0.025011 Peptidoglycan polymer (n-1 subunits) + 40 ADP + 0.0030965 apoprotein + Produced biomass + 0.0030965 Cobinamide + 0.0030965 5,6-Dimethylbenzimidazole + 40 H+ + 39.9969 phosphate + 0.4846 Diphosphate in the cytoplasm. bio1, no gene assigned.